MapMan bin: Vesicle trafficking > SNARE target membrane recognition and fusion complexes > R-type SNARE longin components > VAMP7-type protein
Species: Ostreococcus lucimarinus
Database: MapMan bin assignment (Mercator4 X4, Ensembl Plants 39)
Identifier: 22.8.5.1
Parent bin: Vesicle trafficking > SNARE target membrane recognition and fusion complexes > R-type SNARE longin components

Genes assigned to this bin (1):
- OSTLU_32248 (hypothetical protein)
